# Methane metabolism - Fulvivirga maritima
KEGG pathway fmm00680
Organism: Fulvivirga maritima (Prokaryotes > Bacteria > Bacteroidota > Fulvivirga)
Genes are placed on KEGG's reference pathway by orthology. The organism may not use every step.
Class: Metabolism > Energy metabolism

Formaldehyde assimilation, ribulose monophosphate pathway (module M00345, complete in this genome)
Step 1: D-Ribulose 5-phosphate + Formaldehyde <=> D-arabino-Hex-3-ulose 6-phosphate (R05338, EC 4.1.2.43). Catalysed by 3-hexulose-6-phosphate synthase: LVD15_04435.
Step 2: D-arabino-Hex-3-ulose 6-phosphate <=> D-Fructose 6-phosphate (R05339, EC 5.3.1.27). Catalysed by 6-phospho-3-hexuloisomerase: hxlB (LVD15_04430).
Step 3: D-Fructose 6-phosphate => D-Fructose 1,6-bisphosphate. ATP + D-Fructose 6-phosphate <=> ADP + D-Fructose 1,6-bisphosphate (R00756, EC 2.7.1.11). Catalysed by 6-phosphofructokinase 1: pfkA (LVD15_20570); ATP-dependent phosphofructokinase / diphosphate-dependent phosphofructokinase: LVD15_07430.
Step 4: D-Fructose 1,6-bisphosphate <=> D-Glyceraldehyde 3-phosphate. D-Fructose 1,6-bisphosphate <=> Glycerone phosphate + D-Glyceraldehyde 3-phosphate (R01068, EC 4.1.2.13). Catalysed by fructose-bisphosphate aldolase, class II: fbaA (LVD15_05770).

Coenzyme M biosynthesis (module M00358, partly present)
Step 1: Phosphoenolpyruvate => (2R)-O-Phospho-3-sulfolactate. (2R)-O-Phospho-3-sulfolactate <=> Sulfite + Phosphoenolpyruvate (R07476, EC 4.4.1.19). Catalysed by phosphosulfolactate synthase: LVD15_02445.
Step 2: (2R)-O-Phospho-3-sulfolactate => (2R)-3-Sulfolactate. (2R)-O-Phospho-3-sulfolactate + H2O <=> (2R)-3-Sulfolactate + Orthophosphate (R05789, EC 3.1.3.71). Catalysed by 2-phosphosulfolactate phosphatase: LVD15_12845.
Step 3: (2R)-3-Sulfolactate => 3-Sulfopyruvate. (2R)-3-Sulfolactate + NAD+ <=> 3-Sulfopyruvate + NADH + H+ (R07136, EC 1.1.1.337, 1.1.1.37). Catalysed by malate dehydrogenase: mdh (LVD15_03100); L-2-hydroxycarboxylate dehydrogenase (NAD+): LVD15_12685.
Step 4: 3-Sulfopyruvate => Sulfoacetaldehyde. Reaction R05774. No gene is listed for this step.
Step 5: Sulfoacetaldehyde => Coenzyme M. Reaction R09153. No gene is listed for this step.

Serine biosynthesis, glycerate-3P => serine (module M00020, partly present)
Step 1: 3-Phospho-D-glycerate => 3-Phosphonooxypyruvate. 3-Phospho-D-glycerate + NAD+ <=> 3-Phosphonooxypyruvate + NADH + H+ (R01513, EC 1.1.1.95). Catalysed by D-3-phosphoglycerate dehydrogenase / 2-oxoglutarate reductase: LVD15_13460, serA (LVD15_19795).
Step 2: 3-Phosphonooxypyruvate => O-Phospho-L-serine. O-Phospho-L-serine + 2-Oxoglutarate <=> 3-Phosphonooxypyruvate + L-Glutamate (R04173, EC 2.6.1.52). Catalysed by phosphoserine aminotransferase: LVD15_20250.
Step 3: O-Phospho-L-serine => L-Serine. Reaction R00582. No gene is listed for this step.

Further reactions
- Hydroxypyruvate => D-Glycerate. D-Glycerate + NAD+ <=> Hydroxypyruvate + NADH + H+ (R01388, EC 1.1.1.29). Catalysed by glycerate dehydrogenase: LVD15_07530.
- 2-Phospho-D-glycerate <=> Phosphoenolpyruvate. 2-Phospho-D-glycerate <=> Phosphoenolpyruvate + H2O (R00658, EC 4.2.1.11). Catalysed by enolase 1/2/3: eno (LVD15_10845).
- Phosphoenolpyruvate => Oxaloacetate. Orthophosphate + Oxaloacetate <=> H2O + Phosphoenolpyruvate + CO2 (R00345, EC 4.1.1.31). Catalysed by phosphoenolpyruvate carboxylase: LVD15_03455.
- Oxaloacetate => (S)-Malate. (S)-Malate + NAD+ <=> Oxaloacetate + NADH + H+ (R00342, EC 1.1.1.37). Catalysed by malate dehydrogenase: mdh.
- Acetate <=> Acetyl-CoA. ATP + Acetate + CoA <=> AMP + Diphosphate + Acetyl-CoA (R00235, EC 6.2.1.1). Catalysed by acetyl-CoA synthetase: acs (LVD15_06320).
- D-Fructose 1,6-bisphosphate => D-Fructose 6-phosphate. D-Fructose 1,6-bisphosphate + H2O <=> D-Fructose 6-phosphate + Orthophosphate (R00762, EC 3.1.3.11). Catalysed by fructose-1,6-bisphosphatase I: fbp (LVD15_13085).
- 2-Phospho-D-glycerate <=> 3-Phospho-D-glycerate (R01518, EC 5.4.2.12). Catalysed by 2,3-bisphosphoglycerate-independent phosphoglycerate mutase: gpmI (LVD15_06930).

Modules complete in this genome
- Formaldehyde assimilation, ribulose monophosphate pathway (M00345)
